UDP-N-acetyl-alpha-D-glucosamine biosynthesis in Aphis craccivora

Class: Nucleotide-sugar biosynthesis. Proteins placed by automatic annotation (unreviewed entries).

Sub-pathway: N-acetyl-alpha-D-glucosamine 1-phosphate from alpha-D-glucosamine 6-phosphate (route I)
Step 1 of 2: glucosamine-phosphate N-acetyltransferase (EC 2.3.1.4). Genes: FWK35_00023317 (A0A6G0YAV9)
  D-glucosamine 6-phosphate + acetyl-CoA = N-acetyl-D-glucosamine 6-phosphate + CoA + H(+) [RHEA:10292]
Step 2 of 2: phosphoacetylglucosamine mutase (EC 5.4.2.3). Genes: FWK35_00004126 (A0A6G0ZDA0)
  N-acetyl-alpha-D-glucosamine 1-phosphate = N-acetyl-D-glucosamine 6-phosphate [RHEA:23804]

Sub-pathway: alpha-D-glucosamine 6-phosphate from D-fructose 6-phosphate
Step 1 of 1: glutamine--fructose-6-phosphate transaminase (isomerizing) (EC 2.6.1.16). Genes: FWK35_00026916 (A0A6G0WUU8), FWK35_00012878 (A0A6G0YUQ1)
  D-fructose 6-phosphate + L-glutamine = D-glucosamine 6-phosphate + L-glutamate [RHEA:13237]
